One subsystem of EMBL GEMs Bacillus plakortidis DSM 19153, a genome-scale metabolic model of Bacillus plakortidis DSM 19153: 9 reactions and 12 genes.
The model file names no subsystems; reactions are grouped by the subsystem or pathway that their identifiers have in BiGG, VMH, KEGG or MetaCyc, so a group may be only a fragment of its pathway.

1. D-serine dehydrogenase
   NADP+ + D-Serine <=> 2-Aminomalonate semialdehyde + H+ + NADPH  (cytosol)
   Genes: WP_055736422.1

2. L-serine dehydrogenase, EC 1.1.1.276
   NADP+ + L-Serine <=> 2-Aminomalonate semialdehyde + H+ + NADPH  (cytosol)
   Genes: WP_038476165.1 or WP_055736422.1

3. Glycerate kinase, EC 2.7.1.31
   ATP + (R)-Glycerate => D-Glycerate 2-phosphate + ADP + H+  (cytosol)
   Genes: WP_055736722.1

4. Phosphoglycerate dehydrogenase, EC 1.1.1.95
   3-Phospho-D-glycerate + NAD+ => 3-Phosphohydroxypyruvate + H+ + NADH  (cytosol)
   Genes: WP_038480359.1 or WP_055735485.1 or WP_055737011.1

5. Phosphoserine transaminase, EC 2.6.1.52
   3-Phosphohydroxypyruvate + L-Glutamate => 2-Oxoglutarate + O-Phospho-L-serine  (cytosol)
   Genes: WP_038478597.1

6. Phosphoserine phosphatase (L-serine), EC 3.1.3.3
   H2O + O-Phospho-L-serine => Phosphate + L-Serine  (cytosol)
   Genes: WP_055736906.1

7. Glycine hydroxymethyltransferase, reversible, EC 2.1.2.1
   L-Serine + 5,6,7,8-Tetrahydrofolate <=> Glycine + H2O + 5,10-Methylenetetrahydrofolate  (cytosol)
   Genes: WP_038484075.1

8. L-serine deaminase, EC 4.3.1.19
   L-Serine => Ammonium + Pyruvate  (cytosol)
   Genes: WP_038480848.1 and WP_038480850.1

9. D-serine deaminase, EC 4.3.1.18
   D-Serine => Ammonium + Pyruvate  (cytosol)
   Genes: WP_055735170.1

Subsystem: Glycine and Serine Metabolism